# Teichoic acid biosynthesis - Lactiplantibacillus kimchii CBA3606
KEGG pathway lkc00552
Organism: Lactiplantibacillus kimchii CBA3606 (Prokaryotes > Bacteria > Bacilli > Lactobacillales)
The steps and any description are KEGG's general ones. This genome's genes are matched to them by orthology.
Only part of this genome's gene assignments is listed here.
Class: Metabolism > Glycan biosynthesis and metabolism

Reactions
* D-Alanine + (DAG)1 (Glc)2 (GlcNAc)1 (Gro)2 (*)1 (P)2 => (Ala)1 (DAG)1 (Glc)2 (GlcNAc)1 (Gro)2 (*)1 (P)2. ATP + D-Alanine + G13185 <=> AMP + Diphosphate + G13186 (R12812, EC 6.1.1.13). Catalysed by D-alanine--poly(phosphoribitol) ligase subunit 1: dltA (C5Z26_02915).
* D-Alanine + (DAG)1 (Gal)2 (Glc)1 (Gro)2 (*)1 (P)2 => (Ala)1 (DAG)1 (Gal)2 (Glc)1 (Gro)2 (*)1 (P)2. ATP + D-Alanine + G13192 <=> AMP + Diphosphate + G13193 (R12904, EC 6.1.1.13). Catalysed by D-alanine--poly(phosphoribitol) ligase subunit 1: dltA.
* D-Alanine + alpha-Glycosylated WTA => (Ala)1 (Glc)1 (GlcNAc)1 (Gro)2 (ManNAc)1 (*)1 (P)2 (PP-Und)1. ATP + D-Alanine + alpha-Glycosylated WTA <=> AMP + Diphosphate + G13180 (R12863, EC 6.1.1.13). Catalysed by D-alanine--poly(phosphoribitol) ligase subunit 1: dltA.
* D-Alanine + beta-Glycosylated WTA => (Ala)1 (Glc)1 (GlcNAc)1 (Gro)1 (ManNAc)1 (Rib-ol)2 (*)1 (P)3 (PP-Und)1. ATP + D-Alanine + beta-Glycosylated WTA <=> AMP + Diphosphate + G13171 (R12867, EC 6.1.1.13). Catalysed by D-alanine--poly(phosphoribitol) ligase subunit 1: dltA.
* D-Alanine + alpha-O-GlcNAcylated WTA => (Ala)1 (GlcNAc)2 (Gro)2 (ManNAc)1 (Rib-ol)1 (*)1 (P)3 (PP-Und)1. ATP + D-Alanine + alpha-O-GlcNAcylated WTA <=> AMP + Diphosphate + G13175 (R12871, EC 6.1.1.13). Catalysed by D-alanine--poly(phosphoribitol) ligase subunit 1: dltA.
* D-Alanine + beta-O-GlcNAcylated WTA => (Ala)1 (GlcNAc)2 (Gro)2 (ManNAc)1 (Rib-ol)1 (*)1 (P)3 (PP-Und)1. ATP + D-Alanine + beta-O-GlcNAcylated WTA <=> AMP + Diphosphate + G13177 (R12873, EC 6.1.1.13). Catalysed by D-alanine--poly(phosphoribitol) ligase subunit 1: dltA.
* D-Alanine + (GlcNAc)2 (Gro)2 (ManNAc)1 (Rib-ol)1 (*)1 (P)3 (PP-Und)1 => (Ala)1 (GlcNAc)2 (Gro)2 (ManNAc)1 (Rib-ol)1 (*)1 (P)3 (PP-Und)1. ATP + D-Alanine + G13178 <=> AMP + Diphosphate + G13179 (R12875, EC 6.1.1.13). Catalysed by D-alanine--poly(phosphoribitol) ligase subunit 1: dltA.
